Streptomycin biosynthesis in unclassified Lachnoclostridium (metagenomic species pangenome msp_0177)
Subsystem of Gut microbiome atlas model msp_0177, a genome-scale metabolic model of unclassified Lachnoclostridium (metagenomic species pangenome msp_0177). It holds 6 reactions.
The model file names no subsystems; reactions are grouped by the subsystem or pathway that their identifiers have in BiGG, VMH, KEGG or MetaCyc, so a group may be only a fragment of its pathway.

- ATP + D-Glucose => ADP + D-glucose-6-phosphate in the cytosol. ATP:D-glucose 6-phosphotransferase (EC 2.7.1.1, 2.7.1.2), no gene assigned.
- H2O + Inositol 3-phosphate => Phosphate + H+ + L-Inositol in the cytosol. 1D-myo-Inositol 3-phosphate phosphahydrolase (EC 3.1.3.25), no gene assigned.
- Glucose-1-phosphate + TTP <=> PPi + dTDPglucose in the cytosol. dTTP:alpha-D-glucose-1-phosphate thymidylyltransferase (EC 2.7.7.24, 2.7.7.33), no gene assigned.
- dTDPglucose => H2O + dTDP-4-oxo-6-deoxy-D-glucose in the cytosol. dTDPglucose 4,6-hydro-lyase (EC 4.2.1.46), no gene assigned.
- dTDP-4-oxo-6-deoxy-D-glucose <=> dTDP-4-oxo-L-rhamnose in the cytosol. dTDP-4-dehydro-6-deoxy-D-glucose 3,5-epimerase (EC 5.1.3.13), no gene assigned.
- NADPH + H+ + dTDP-4-oxo-L-rhamnose => NADP + dTDP-rhamnose in the cytosol. dTDP-6-deoxy-L-mannose:NADP+ 4-oxidoreductase (EC 1.1.1.133), no gene assigned.